A KEGG organism pathway
Organism: Natronorubrum daqingense (Prokaryotes > Archaea > Methanobacteriota > Natronorubrum)
Genes are placed on KEGG's reference pathway by orthology. The organism may not use every step.

## Reaction sequence 1
Step 1: GTP => (8S)-3',8-Cyclo-7,8-dihydroguanosine 5'-triphosphate. GTP + S-Adenosyl-L-methionine + Reduced acceptor <=> (8S)-3',8-Cyclo-7,8-dihydroguanosine 5'-triphosphate + 5'-Deoxyadenosine + L-Methionine + Acceptor (R09394, EC 4.1.99.22). Catalysed by GTP 3',8-cyclase: BB347_07505.
Step 2: (8S)-3',8-Cyclo-7,8-dihydroguanosine 5'-triphosphate => Precursor Z. (8S)-3',8-Cyclo-7,8-dihydroguanosine 5'-triphosphate + H2O <=> Precursor Z + Diphosphate (R11372, EC 4.6.1.17). Catalysed by cyclic pyranopterin monophosphate synthase: BB347_08025.
Step 3: Precursor Z => Molybdopterin. Precursor Z + 2 Thiocarboxy-[sulfur-carrier protein] <=> Molybdopterin + 2 Sulfur-carrier protein (R09395, EC 2.8.1.12). Catalysed by molybdopterin synthase catalytic subunit: BB347_15830.
Step 4: Molybdopterin => Adenylated molybdopterin. ATP + Molybdopterin <=> Diphosphate + Adenylated molybdopterin (R09726, EC 2.7.7.75). Catalysed by molybdopterin adenylyltransferase: BB347_00885, BB347_15425.
Step 5: Adenylated molybdopterin => Molybdoenzyme molybdenum cofactor. Adenylated molybdopterin + Molybdate <=> Molybdoenzyme molybdenum cofactor + AMP + H2O (R09735, EC 2.10.1.1). Catalysed by molybdopterin molybdotransferase: BB347_01600, BB347_01615.

## Further reactions
  7,8-Dihydroneopterin 3'-triphosphate => 7,8-Dihydroneopterin. 7,8-Dihydroneopterin 3'-triphosphate + 3 H2O <=> 7,8-Dihydroneopterin + 3 Orthophosphate (R04620, EC 3.1.3.1). Catalysed by alkaline phosphatase: BB347_15995.
  7,8-Dihydroneopterin => 6-(Hydroxymethyl)-7,8-dihydropterin. 7,8-Dihydroneopterin <=> Glycolaldehyde + 6-(Hydroxymethyl)-7,8-dihydropterin (R03504, EC 4.1.2.25). Catalysed by dihydroneopterin aldolase: BB347_12930.
  6-(Hydroxymethyl)-7,8-dihydropterin => 6-Hydroxymethyl-7,8-dihydropterin diphosphate. ATP + 6-(Hydroxymethyl)-7,8-dihydropterin <=> AMP + 6-Hydroxymethyl-7,8-dihydropterin diphosphate (R03503, EC 2.7.6.3). Catalysed by 2-amino-4-hydroxy-6-hydroxymethyldihydropteridine diphosphokinase: BB347_05025.
  6-(Hydroxymethyl)-7,8-dihydropterin => Dihydropteroate. 6-(Hydroxymethyl)-7,8-dihydropterin + 4-Aminobenzoate <=> Dihydropteroate + H2O (R03066, EC 2.5.1.15). Catalysed by dihydrofolate synthase / dihydropteroate synthase: BB347_00210.
  6-Hydroxymethyl-7,8-dihydropterin diphosphate => Dihydropteroate. 6-Hydroxymethyl-7,8-dihydropterin diphosphate + 4-Aminobenzoate <=> Diphosphate + Dihydropteroate (R03067, EC 2.5.1.15). Catalysed by dihydrofolate synthase / dihydropteroate synthase: BB347_00210.
  Dihydropteroate => Dihydrofolate. ATP + Dihydropteroate + L-Glutamate <=> ADP + Orthophosphate + Dihydrofolate (R02237, EC 6.3.2.12). Catalysed by dihydrofolate synthase / dihydropteroate synthase: BB347_00210.
  Dihydrofolate <=> Tetrahydrofolate. Tetrahydrofolate + NAD+ <=> Dihydrofolate + NADH + H+ (R00936, EC 1.5.1.3). Catalysed by dihydrofolate reductase: BB347_04395.
  Dihydrofolate <=> Tetrahydrofolate. Tetrahydrofolate + NADP+ <=> Dihydrofolate + NADPH + H+ (R00939, EC 1.5.1.3). Catalysed by dihydrofolate reductase: BB347_04395.
  7,8-Dihydroneopterin 3'-triphosphate => 6-Carboxy-5,6,7,8-tetrahydropterin. 7,8-Dihydroneopterin 3'-triphosphate + H2O <=> 6-Carboxy-5,6,7,8-tetrahydropterin + Acetaldehyde + Triphosphate (R09959, EC 4.1.2.50). Catalysed by 6-pyruvoyltetrahydropterin/6-carboxytetrahydropterin synthase: BB347_02145, BB347_03780.
  6-Carboxy-5,6,7,8-tetrahydropterin => 7-Carboxy-7-carbaguanine. 6-Carboxy-5,6,7,8-tetrahydropterin <=> 7-Carboxy-7-carbaguanine + Ammonia (R10002, EC 4.3.99.3). Catalysed by 7-carboxy-7-deazaguanine synthase: BB347_02140.
  7-Carboxy-7-carbaguanine => 7-Cyano-7-carbaguanine. 2 ATP + Ammonia + 7-Carboxy-7-carbaguanine <=> 2 AMP + 2 Diphosphate + 7-Cyano-7-carbaguanine (R09978, EC 6.3.4.20). Catalysed by 7-cyano-7-deazaguanine synthase: BB347_02135.
  7,8-Dihydroneopterin 3'-triphosphate => 6-Pyruvoyltetrahydropterin. 7,8-Dihydroneopterin 3'-triphosphate <=> 6-Pyruvoyltetrahydropterin + Triphosphate (R04286, EC 4.2.3.12). Catalysed by 6-pyruvoyltetrahydropterin/6-carboxytetrahydropterin synthase: BB347_02145, BB347_03780.
  GTP => 7,8-Dihydroneopterin 2',3'-cyclic phosphate. GTP + H2O <=> 7,8-Dihydroneopterin 2',3'-cyclic phosphate + Formate + Diphosphate (R10348, EC 3.5.4.39). Catalysed by GTP cyclohydrolase IV: BB347_11685.
  Dihydrofolate <=> Folate. Dihydrofolate + NAD+ <=> Folate + NADH + H+ (R02235, EC 1.5.1.3). Catalysed by dihydrofolate reductase: BB347_04395.
  Folate => Tetrahydrofolate. Tetrahydrofolate + 2 NAD+ <=> Folate + 2 NADH + 2 H+ (R00937, EC 1.5.1.3). Catalysed by dihydrofolate reductase: BB347_04395.
  Folate => Tetrahydrofolate. Tetrahydrofolate + 2 NADP+ <=> Folate + 2 NADPH + 2 H+ (R00940, EC 1.5.1.3). Catalysed by dihydrofolate reductase: BB347_04395.
  Dihydrofolate <=> Folate. Dihydrofolate + NADP+ <=> Folate + NADPH + H+ (R02236, EC 1.5.1.3). Catalysed by dihydrofolate reductase: BB347_04395.
  4a-Hydroxytetrahydrobiopterin => Dihydrobiopterin. 4a-Hydroxytetrahydrobiopterin <=> Dihydrobiopterin + H2O (R04734, EC 4.2.1.96). Catalysed by 4a-hydroxytetrahydrobiopterin dehydratase: BB347_00380.
  7,8-Dihydrobiopterin => Tetrahydrobiopterin. Tetrahydrobiopterin + NADP+ <=> 7,8-Dihydrobiopterin + NADPH + H+ (R11765, EC 1.5.1.3). Catalysed by dihydrofolate reductase: BB347_04395.
  Molybdoenzyme molybdenum cofactor => Guanylyl molybdenum cofactor. Molybdoenzyme molybdenum cofactor + GTP <=> Guanylyl molybdenum cofactor + Diphosphate (R11581, EC 2.7.7.77). Catalysed by molybdenum cofactor guanylyltransferase: BB347_05415.
  5-Phospho-alpha-D-ribose 1-diphosphate + 4-Hydroxybenzoate => 4-(beta-D-Ribofuranosyl)phenol 5'-phosphate. 5-Phospho-alpha-D-ribose 1-diphosphate + 4-Hydroxybenzoate <=> 4-(beta-D-Ribofuranosyl)phenol 5'-phosphate + CO2 + Diphosphate (R11102, EC 2.4.2.54). Catalysed by beta-ribofuranosylaminobenzene 5'-phosphate synthase: BB347_05420.

Name of this pathway: Folate biosynthesis - Natronorubrum daqingense
KEGG pathway hda00790
Class: Metabolism > Metabolism of cofactors and vitamins

## Modules complete in this genome
  Molybdenum cofactor biosynthesis, GTP => molybdenum cofactor (M00880)
